EMBL GEMs Polaromonas naphthalenivorans CJ2: Tyrosine, Tryptophan, and Phenylalanine Metabolism
Organism: Polaromonas naphthalenivorans CJ2
20 reactions and 31 genes.
The model file names no subsystems; reactions are grouped by the subsystem or pathway that their identifiers have in BiGG, VMH, KEGG or MetaCyc, so a group may be only a fragment of its pathway.

- D-Erythrose 4-phosphate + H2O + Phosphoenolpyruvate → 2-Dehydro-3-deoxy-D-arabino-heptonate 7-phosphate + Phosphate in the cytosol. 3-deoxy-D-arabino-heptulosonate 7-phosphate synthetase (EC 2.5.1.54), encoded by WP_011798485.1 or WP_011802766.1 or WP_011803472.1.
- 2-Dehydro-3-deoxy-D-arabino-heptonate 7-phosphate → 3-Dehydroquinate + Phosphate in the cytosol. 3-dehydroquinate synthase (EC 4.2.3.4), encoded by WP_011800093.1 or WP_011802318.1.
- 3-Dehydroquinate → 3-Dehydroshikimate + H2O in the cytosol. 3-dehydroquinate dehydratase, irreversible (EC 4.2.1.10), encoded by WP_011800960.1.
- 3-Dehydroshikimate + H+ + NADPH ⇌ NADP+ + Shikimate in the cytosol. Shikimate dehydrogenase (EC 1.1.1.282), encoded by WP_011800956.1 or WP_011800962.1 or WP_011802085.1 or WP_011802775.1.
- ATP + Shikimate → ADP + H+ + Shikimate 5-phosphate in the cytosol. Shikimate kinase (EC 2.7.1.71), encoded by WP_011800092.1 or WP_011802318.1.
- Phosphoenolpyruvate + Shikimate 5-phosphate ⇌ 5-O-(1-Carboxyvinyl)-3-phosphoshikimate + Phosphate in the cytosol. 3-phosphoshikimate 1-carboxyvinyltransferase (EC 2.5.1.19), encoded by WP_011802173.1 or WP_011802174.1.
- 5-O-(1-Carboxyvinyl)-3-phosphoshikimate → Chorismate + Phosphate in the cytosol. Chorismate synthase (EC 4.2.3.5), encoded by WP_011802124.1.
- Chorismate + L-Glutamine → Anthranilate + L-Glutamate + H+ + Pyruvate in the cytosol. Anthranilate synthase (EC 4.1.3.27), encoded by WP_041377488.1 or (WP_011803014.1 and WP_011803016.1).
- Anthranilate + 5-Phospho-alpha-D-ribose 1-diphosphate → Diphosphate + N-(5-Phospho-D-ribosyl)anthranilate in the cytosol. Anthranilate phosphoribosyltransferase (EC 2.4.2.18), encoded by WP_011800804.1 or WP_041376800.1.
- N-(5-Phospho-D-ribosyl)anthranilate → 1-(2-Carboxyphenylamino)-1-deoxy-D-ribulose 5-phosphate in the cytosol. Phosphoribosylanthranilate isomerase (irreversible) (EC 5.3.1.24), encoded by WP_011802416.1.
- 1-(2-Carboxyphenylamino)-1-deoxy-D-ribulose 5-phosphate + H+ → C'-(3-Indolyl)-glycerol 3-phosphate + CO2 + H2O in the cytosol. Indole-3-glycerol-phosphate synthase (EC 4.1.1.48), encoded by WP_011803011.1.
- C'-(3-Indolyl)-glycerol 3-phosphate + L-Serine → Glyceraldehyde 3-phosphate + H2O + L-Tryptophan in the cytosol. Tryptophan synthase (indoleglycerol phosphate) (EC 4.2.1.20), encoded by WP_011802417.1 and WP_011802418.1.
- C'-(3-Indolyl)-glycerol 3-phosphate → Glyceraldehyde 3-phosphate + Indole in the cytosol. Tryptophan synthase (indoleglycerol phosphate) (EC 4.2.1.20), encoded by WP_011802418.1.
- Indole + L-Serine → H2O + L-Tryptophan in the cytosol. Tryptophan synthase (indole) (EC 4.2.1.20), encoded by WP_011802417.1.
- 2-Oxoglutarate + L-Phenylalanine ⇌ L-Glutamate + Phenylpyruvate in the cytosol. Phenylalanine transaminase (EC 2.6.1.9), encoded by WP_011799582.1 or WP_011800111.1 or WP_011800963.1 or WP_011801480.1 or WP_011801560.1 or WP_011802008.1 or WP_041376587.1.
- 2-Oxoglutarate + L-Tyrosine ⇌ 3-(4-Hydroxyphenyl)pyruvate + L-Glutamate in the cytosol. Tyrosine transaminase (EC 2.6.1.1, 2.6.1.5, 2.6.1.57), encoded by WP_011800111.1 or WP_011800963.1 or WP_011801480.1 or WP_011801560.1 or WP_041376587.1.
- Chorismate → Prephenate in the cytosol. Chorismate mutase (EC 5.4.99.5), encoded by WP_011802172.1.
- NAD+ + Prephenate → 3-(4-Hydroxyphenyl)pyruvate + CO2 + NADH in the cytosol. Prephenate dehydrogenase (EC 1.3.1.12), encoded by WP_011802173.1.
- H+ + Prephenate → CO2 + H2O + Phenylpyruvate in the cytosol. Prephenate dehydratase (EC 4.2.1.91), encoded by WP_011802172.1.
- NAD+ + Quinate ⇌ 3-Dehydroquinate + 2 H+ + NADH in the cytosol. Quinate dehydrogenase (EC 1.1.1.282), encoded by WP_011800962.1.

Genes: WP_011800804.1, WP_041376800.1, WP_041377488.1, WP_011803014.1, WP_011803016.1, WP_011802172.1, WP_011802124.1, WP_011798485.1, WP_011802766.1, WP_011803472.1, WP_011800093.1, WP_011802318.1, WP_011800960.1, WP_011803011.1, WP_011799582.1, WP_011800111.1, WP_011800963.1, WP_011801480.1, WP_011801560.1, WP_011802008.1, WP_041376587.1, WP_011802173.1, WP_011802416.1, WP_011802174.1, WP_011800962.1, WP_011800956.1, WP_011802085.1, WP_011802775.1, WP_011800092.1, WP_011802417.1, WP_011802418.1